beta-Alanine metabolism - Sphingomonas taxi
KEGG pathway stax00410
Organism: Sphingomonas taxi (Prokaryotes > Bacteria > Alphaproteobacteria > Sphingomonas)
Projected from a reference pathway through KEGG orthologs, so not all of it need apply to this organism.
Class: Metabolism > Metabolism of other amino acids

Reactions
Propenoyl-CoA <=> 3-Hydroxypropionyl-CoA. 3-Hydroxypropionyl-CoA <=> Propenoyl-CoA + H2O (R03045, EC 4.2.1.17). Catalysed by enoyl-CoA hydratase: MC45_09770.
3-Oxopropanoate => Acetyl-CoA. 3-Oxopropanoate + CoA + NAD+ <=> Acetyl-CoA + CO2 + NADH + H+ (R00705, EC 1.2.1.18, 1.2.1.27). Catalysed by malonate-semialdehyde dehydrogenase (acetylating) / methylmalonate-semialdehyde dehydrogenase: MC45_12850.
3-Oxopropanoate => Acetyl-CoA. 3-Oxopropanoate + CoA + NADP+ <=> Acetyl-CoA + CO2 + NADPH + H+ (R00706, EC 1.2.1.18). Catalysed by malonate-semialdehyde dehydrogenase (acetylating) / methylmalonate-semialdehyde dehydrogenase: MC45_12850.
beta-Alanine => Pantothenate. ATP + (R)-Pantoate + beta-Alanine <=> AMP + Diphosphate + Pantothenate (R02473, EC 6.3.2.1). Catalysed by pantoate--beta-alanine ligase: MC45_17195.

Compounds on the reference map, across all species
Acetyl-CoA; L-Aspartate; Malonyl-CoA; beta-Alanine; Propanoyl-CoA; Uracil; L-Histidine; 3-Oxopropanoate; Spermidine; 4-Aminobutanoate; Malonate; Carnosine; 5,6-Dihydrouracil; 4-Aminobutyraldehyde; Spermine; Propynoate; Pantothenate; Propenoyl-CoA; 1,3-Diaminopropane; 3-Hydroxypropanoate; N-Acetyl-beta-alanine; beta-Alanyl-N(pi)-methyl-L-histidine; beta-Alanyl-CoA; 3-Ureidopropionate; D-4'-Phosphopantothenate; Quinolinate; beta-Alanyl-L-arginine; beta-Alanyl-L-lysine; 3-Aminopropanal; 3-Hydroxypropionyl-CoA; beta-Nitropropanoate; 3-Aminopropiononitrile

Related pathways
Fatty acid biosynthesis; Pyrimidine metabolism; Alanine, aspartate and glutamate metabolism; Arginine and proline metabolism; Cyanoamino acid metabolism; Propanoate metabolism; Pantothenate and CoA biosynthesis
